A KEGG organism pathway
Organism: Bacillus shivajii (Prokaryotes > Bacteria > Bacilli > Bacillus)
Projected from a reference pathway through KEGG orthologs, so not all of it need apply to this organism.
Only part of this genome's gene assignments is listed here.

Reactions:
L-Glutamate <=> Ammonia + 2-Oxoglutarate. L-Glutamate + NAD+ + H2O <=> 2-Oxoglutarate + Ammonia + NADH + H+ (R00243, EC 1.4.1.2). Catalysed by glutamate dehydrogenase: LGQ02_08370.
L-Glutamate <=> Ammonia + 2-Oxoglutarate. L-Glutamate + NADP+ + H2O <=> 2-Oxoglutarate + Ammonia + NADPH + H+ (R00248, EC 1.4.1.13, 1.4.1.4). Catalysed by glutamate dehydrogenase (NADP+): LGQ02_03980, gdhA (LGQ02_11270); glutamate synthase (NADPH) large chain: LGQ02_04855.
L-Glutamine + 2-Oxoglutarate => L-Glutamate. 2 L-Glutamate + NADP+ <=> L-Glutamine + 2-Oxoglutarate + NADPH + H+ (R00114, EC 1.4.1.13). Catalysed by glutamate synthase (NADPH) large chain: LGQ02_04855.
L-Glutamate => L-Glutamine. ATP + L-Glutamate + Ammonia <=> ADP + Orthophosphate + L-Glutamine (R00253, EC 6.3.1.2). Catalysed by glutamine synthetase: glnA (LGQ02_12245).
L-Glutamine => Ammonia + L-Glutamate. L-Glutamine + H2O <=> L-Glutamate + Ammonia (R00256, EC 3.5.1.2, 6.3.5.5). Catalysed by glutaminase: LGQ02_10320, glsA (LGQ02_13490); carbamoyl-phosphate synthase large subunit: carB (LGQ02_13130), LGQ02_19570, LGQ02_20745; carbamoyl-phosphate synthase small subunit: LGQ02_13135, LGQ02_20750; phosphoribosylformylglycinamidine synthase subunit PurQ / glutaminase: purQ (LGQ02_03105).
L-Glutamine => Carbamoyl phosphate. 2 ATP + L-Glutamine + HCO3- + H2O <=> 2 ADP + Orthophosphate + L-Glutamate + Carbamoyl phosphate (R00575, EC 6.3.5.5). Catalysed by carbamoyl-phosphate synthase large subunit: carB, LGQ02_19570, LGQ02_20745; carbamoyl-phosphate synthase small subunit: LGQ02_13135, LGQ02_20750.
2-Oxoglutaramate => 2-Oxoglutarate. 2-Oxoglutaramate + H2O <=> 2-Oxoglutarate + Ammonia (R00269, EC 3.5.1.3). Catalysed by omega-amidase: LGQ02_14370.
L-Glutamine => D-Glucosamine 6-phosphate. L-Glutamine + D-Fructose 6-phosphate <=> L-Glutamate + D-Glucosamine 6-phosphate (R00768, EC 2.6.1.16). Catalysed by glutamine---fructose-6-phosphate transaminase (isomerizing): glmS (LGQ02_01065).
L-Glutamine => 5-Phosphoribosylamine. 5-Phosphoribosylamine + Diphosphate + L-Glutamate <=> L-Glutamine + 5-Phospho-alpha-D-ribose 1-diphosphate + H2O (R01072, EC 2.4.2.14). Catalysed by amidophosphoribosyltransferase: purF (LGQ02_03115).
(S)-1-Pyrroline-5-carboxylate <=> L-Glutamate. (S)-1-Pyrroline-5-carboxylate + NAD+ + 2 H2O <=> L-Glutamate + NADH + H+ (R00707, EC 1.2.1.88). Catalysed by 1-pyrroline-5-carboxylate dehydrogenase: pruA (LGQ02_02390).
(S)-1-Pyrroline-5-carboxylate <=> L-Glutamate. (S)-1-Pyrroline-5-carboxylate + NADP+ + 2 H2O <=> L-Glutamate + NADPH + H+ (R00708, EC 1.2.1.88). Catalysed by 1-pyrroline-5-carboxylate dehydrogenase: pruA.
Pyruvate => L-Alanine. L-Alanine + NAD+ + H2O <=> Pyruvate + Ammonia + NADH + H+ (R00396, EC 1.4.1.1). Catalysed by alanine dehydrogenase: ald (LGQ02_11050), ald (LGQ02_11645), ald (LGQ02_14580).
2-Oxosuccinamate => Oxaloacetate. 2-Oxosuccinamate + H2O <=> Oxaloacetate + Ammonia (R00348, EC 3.5.1.3). Catalysed by omega-amidase: LGQ02_14370.
L-Aspartate <=> Oxaloacetate. L-Aspartate + 2-Oxoglutarate <=> Oxaloacetate + L-Glutamate (R00355, EC 2.6.1.1). Catalysed by aspartate aminotransferase: LGQ02_08750.
L-Aspartate => Oxaloacetate. L-Aspartate + H2O + Oxygen <=> Oxaloacetate + Ammonia + Hydrogen peroxide (R00357, EC 1.4.3.16, 1.4.3.2). Catalysed by L-aspartate oxidase: nadB (LGQ02_05810); L-amino-acid oxidase: LGQ02_04075.
L-Aspartate => L-Asparagine. ATP + L-Aspartate + Ammonia <=> AMP + Diphosphate + L-Asparagine (R00483, EC 6.3.1.1). Catalysed by aspartate--ammonia ligase: asnA (LGQ02_10390), asnA (LGQ02_16760).
L-Asparagine => L-Aspartate. L-Asparagine + H2O <=> L-Aspartate + Ammonia (R00485, EC 3.5.1.1). Catalysed by L-asparaginase: LGQ02_08385.
L-Aspartate => Fumarate. L-Aspartate <=> Fumarate + Ammonia (R00490, EC 4.3.1.1). Catalysed by aspartate ammonia-lyase: aspA (LGQ02_14715).
L-Aspartate <=> L-Asparagine. ATP + L-Aspartate + L-Glutamine + H2O <=> AMP + Diphosphate + L-Asparagine + L-Glutamate (R00578, EC 6.3.5.4). Catalysed by asparagine synthase (glutamine-hydrolysing): asnB (LGQ02_07930), asnB (LGQ02_17930).
L-Aspartate => N6-(1,2-Dicarboxyethyl)-AMP. GTP + IMP + L-Aspartate <=> GDP + Orthophosphate + N6-(1,2-Dicarboxyethyl)-AMP (R01135, EC 6.3.4.4). Catalysed by adenylosuccinate synthase: LGQ02_21085.
N6-(1,2-Dicarboxyethyl)-AMP => Fumarate. N6-(1,2-Dicarboxyethyl)-AMP <=> Fumarate + AMP (R01083, EC 4.3.2.2). Catalysed by adenylosuccinate lyase: purB (LGQ02_03090).
L-Aspartate => N-Carbamoyl-L-aspartate. Carbamoyl phosphate + L-Aspartate <=> Orthophosphate + N-Carbamoyl-L-aspartate (R01397, EC 2.1.3.2). Catalysed by aspartate carbamoyltransferase catalytic subunit: LGQ02_13145.
L-Aspartate => N-(L-Arginino)succinate. ATP + L-Citrulline + L-Aspartate <=> AMP + Diphosphate + N-(L-Arginino)succinate (R01954, EC 6.3.4.5). Catalysed by argininosuccinate synthase: LGQ02_20735.
N-(L-Arginino)succinate => Fumarate. N-(L-Arginino)succinate <=> Fumarate + L-Arginine (R01086, EC 4.3.2.1). Catalysed by argininosuccinate lyase: argH (LGQ02_20730).

Name of this pathway: Alanine, aspartate and glutamate metabolism - Bacillus shivajii
KEGG pathway bshi00250
Class: Metabolism > Amino acid metabolism
